Organism: Solanum lycopersicum
Source: MapMan bin assignment (PLAZA 5.0)

Genes assigned to this bin (1):
- LOC101252599 (cyclin-C1-2)

MapMan bin: RNA biosynthesis > RNA polymerase II-dependent transcription > transcription co-activation > MEDIATOR complex > regulatory kinase module > component CycC
Identifier: 15.3.4.4.4.4
Parent bin: RNA biosynthesis > RNA polymerase II-dependent transcription > transcription co-activation > MEDIATOR complex > regulatory kinase module
